Linoleic acid metabolism in Penicillium oxalicum
Subsystem of Poxalicum (Penicillium-GEMs), a genome-scale metabolic model of Penicillium oxalicum. It holds 3 reactions and 4 genes.
The model file names no subsystems; reactions are grouped by the subsystem or pathway that their identifiers have in BiGG, VMH, KEGG or MetaCyc, so a group may be only a fragment of its pathway.

1. no name LINOLEATE-ISOMERASE-RXN
   linoleate ⇌ 9-cis,11-trans-octadecadienoate
   Genes: 1134 or 1474

2. no name ENZRXN-19746
   oxygen (OXYGEN-MOLECULE_CCO-CYTOSOL) + linoleate → (8R)-HPODE
   Genes: 4917

3. 9,12-octadecdienoate 8-hydroperoxide 8R-isomerase
   (8R)-HPODE ⇌ (5S,8R,9Z,12Z)-5,8-dihydroxy-9,12-octadecadienoate
   Genes: 6680

Genes: 1134, 1474, 6680, 4917